MapMan bin: Secondary metabolism > phenolics > flavonoid biosynthesis > chalcones > chalcone synthase activity > chalcone synthase (CHS)
Species: Gossypium hirsutum
Database: MapMan bin assignment (PLAZA 5.0)
Identifier: 9.2.2.2.1.1
Parent bin: Secondary metabolism > phenolics > flavonoid biosynthesis > chalcones > chalcone synthase activity

Genes assigned to this bin (17):
- Gohir.A02G024200
- Gohir.A05G241350
- Gohir.A05G241400
- Gohir.A05G318401
- Gohir.A09G000148
- Gohir.A09G000500
- Gohir.A10G121700
- Gohir.A10G121800
- Gohir.D02G031600
- Gohir.D05G241500
- Gohir.D05G242700
- Gohir.D05G242800
- Gohir.D05G317000
- Gohir.D09G000301
- Gohir.D09G000401
- Gohir.D10G144300
- Gohir.D10G144400
